# Cytoskeleton organisation > microtubular network > alpha-beta-Tubulin heterodimer

Organism: Panicum hallii
Source: MapMan bin assignment (PLAZA 5.0)

Cytoskeleton organisation > microtubular network > alpha-beta-Tubulin heterodimer > component alpha-Tubulin (5):
Pahal.2G422600, Pahal.3G271900, Pahal.9G069400, Pahal.9G106200, Pahal.9G551400

Cytoskeleton organisation > microtubular network > alpha-beta-Tubulin heterodimer > component beta-Tubulin (8):
- Pahal.5G407800
- Pahal.5G120000
- Pahal.9G064700
- Pahal.4G049100
- Pahal.3G279400
- Pahal.1G048600
- Pahal.9G640400
- Pahal.9G144200

Identifier: 20.1.1
Parent bin: Cytoskeleton organisation > microtubular network
Child terms with annotated genes: Cytoskeleton organisation > microtubular network > alpha-beta-Tubulin heterodimer > component alpha-Tubulin (5); Cytoskeleton organisation > microtubular network > alpha-beta-Tubulin heterodimer > component beta-Tubulin (8)
